MapMan bin: Multi-process regulation > phosphatidylinositol and inositol phosphate system > degradation
Species: Vanilla planifolia
Database: MapMan bin assignment (PLAZA 5.0)
Identifier: 27.5.2
Parent bin: Multi-process regulation > phosphatidylinositol and inositol phosphate system
Child terms with annotated genes: Multi-process regulation > phosphatidylinositol and inositol phosphate system > degradation > myo-inositol-1-phosphate phosphatase (1); Multi-process regulation > phosphatidylinositol and inositol phosphate system > degradation > inositol-phosphate monophosphatase (IMPL) (1); Multi-process regulation > phosphatidylinositol and inositol phosphate system > degradation > inositol-polyphosphate 1-phosphatase (SAL) (1); Multi-process regulation > phosphatidylinositol and inositol phosphate system > degradation > 5-phosphatase activities (16); Multi-process regulation > phosphatidylinositol and inositol phosphate system > degradation > phosphoinositide 3-phosphatase (PTEN) (4); Multi-process regulation > phosphatidylinositol and inositol phosphate system > degradation > phosphatidylinositol 3-phosphate phosphatase (MTM) (1); Multi-process regulation > phosphatidylinositol and inositol phosphate system > degradation > SAC phosphoinositide phosphatase activities (7); Multi-process regulation > phosphatidylinositol and inositol phosphate system > degradation > phosphatidylinositol phospholipase C (PI-PLC) (1)

Multi-process regulation > phosphatidylinositol and inositol phosphate system > degradation > myo-inositol-1-phosphate phosphatase (1):
- HPP92_001834

Multi-process regulation > phosphatidylinositol and inositol phosphate system > degradation > inositol-phosphate monophosphatase (IMPL) (1):
- HPP92_028557

Multi-process regulation > phosphatidylinositol and inositol phosphate system > degradation > inositol-polyphosphate 1-phosphatase (SAL) (1):
HPP92_005670

Multi-process regulation > phosphatidylinositol and inositol phosphate system > degradation > 5-phosphatase activities (16):
- HPP92_000445
- HPP92_006601
- HPP92_011232
- HPP92_013641
- HPP92_014374
- HPP92_015210
- HPP92_015222
- HPP92_015624
- HPP92_016170
- HPP92_016405
- HPP92_017894
- HPP92_020230
- HPP92_023501
- HPP92_025242
- HPP92_026207
- HPP92_027689

Multi-process regulation > phosphatidylinositol and inositol phosphate system > degradation > phosphoinositide 3-phosphatase (PTEN) (4):
HPP92_022883, HPP92_022833, HPP92_007741, HPP92_022835

Multi-process regulation > phosphatidylinositol and inositol phosphate system > degradation > phosphatidylinositol 3-phosphate phosphatase (MTM) (1):
- HPP92_001744

Multi-process regulation > phosphatidylinositol and inositol phosphate system > degradation > SAC phosphoinositide phosphatase activities (7):
HPP92_012044, HPP92_001194, HPP92_010937, HPP92_005870, HPP92_019281, HPP92_017806, HPP92_019319

Multi-process regulation > phosphatidylinositol and inositol phosphate system > degradation > phosphatidylinositol phospholipase C (PI-PLC) (1):
HPP92_007586
